# E9PTS7
Organism: Rattus norvegicus (translated from human by orthology)
Identifier: E9PTS7

Regulation collected from pathway and interaction resources:
F1LM96 activates E9PTS7 [HINT, HPRD, IntAct, SPIKE, Wang; PMID 17116885, 33961781, 34694004, 34700328, 37506699, 12875843, 32705708, 17644383]
Tipin activates E9PTS7 [HINT, HPRD, IntAct, SPIKE, Wang; PMID 17116885, 33961781, 34694004, 34700328, 37506699, 12875843, 32705708, 17644383]
Signalling regulators without a cited paper, each activates E9PTS7: Bmal1, Clock, Npas2 [Wang]
Signalling regulators without a cited paper, each inhibits E9PTS7: Ywhaz [Wang]
Nr3c1 induces transcription of E9PTS7 [SIGNOR; PMID 19805059]
Binding partners, no direction known: Atrip [BioGRID, Wang; PMID 15798197]; Clspn [HINT, SPIKE, Wang; PMID 21478680, 34694004, 34700328, 37506699, 18451105]; Cry2 [HPRD, SPIKE; PMID 15798197]; Pcna [SPIKE; PMID 18451105]; Per1 [HPRD, Wang; PMID 9856465]